A KEGG organism pathway
Organism: Mycolicibacterium vanbaalenii (Prokaryotes > Bacteria > Actinomycetota > Mycolicibacterium)
Derived from the reference map by orthology, which does not show that the pathway is active here.

## Interactions and regulation (reference wiring, genes placed by orthology)
  Key: -> activation, -| inhibition, => induced expression, =| repressed expression, --- binding, -+- dissociation, ..> indirect effect, -/- lost interaction, ... state change.
  Mvan_4325 [MMAB] -> Cob(II)alamin (binding/association)
  Cobamide coenzyme -> Mvan_2762 [MUT]/Mvan_2763 [MUT]

## Genes
  Mvan_3474: methionine synthase (B12-dependent) [K00548; EC 2.1.1.13]
  Mvan_4325: ATP:cob(I)alamin adenosyltransferase [K00798; EC 2.5.1.17]
  Mvan_2762: methylmalonyl-CoA mutase, beta subunit [K01847; EC 5.4.99.2]
  Mvan_2763: methylmalonyl-CoA mutase [K01847; EC 5.4.99.2]

The pathway described above: Cobalamin transport and metabolism - Mycolicibacterium vanbaalenii
KEGG pathway mva04980
Class: Organismal Systems > Digestive system
